L-lysine degradation via saccharopine pathway in Nitrosomonas europaea ATCC 19718

Class: Amino-acid degradation. Proteins placed by automatic annotation (unreviewed entries).

Sub-pathway: glutaryl-CoA from L-lysine
Step 6 of 6: dihydrolipoyllysine-residue succinyltransferase (EC 2.3.1.61). Genes: sucB (NE2375, Q82SG4)
  N(6)-[(R)-dihydrolipoyl]-L-lysyl-[protein] + succinyl-CoA = N(6)-[(R)-S(8)-succinyldihydrolipoyl]-L-lysyl-[protein] + CoA [RHEA:15213]
